Organism: Chara braunii
Source: MapMan bin assignment (PLAZA 5.0)

Genes assigned to this bin (1):
- CBR_g18772

MapMan bin: Protein homeostasis > ubiquitin-proteasome system > ubiquitin-fold protein conjugation > Cullin-based ubiquitylation complexes > SKP1-CUL1-FBX (SCF) E3 ubiquitin ligase complexes > adaptor protein exchange factor (CAND1)
Identifier: 19.2.2.8.1.5
Parent bin: Protein homeostasis > ubiquitin-proteasome system > ubiquitin-fold protein conjugation > Cullin-based ubiquitylation complexes > SKP1-CUL1-FBX (SCF) E3 ubiquitin ligase complexes
